EMBL GEMs Spirosoma radiotolerans DG5A: Sulfur metabolism
Organism: Spirosoma radiotolerans DG5A
5 reactions and 3 genes.
The model file names no subsystems; reactions are grouped by the subsystem or pathway that their identifiers have in BiGG, VMH, KEGG or MetaCyc, so a group may be only a fragment of its pathway.

- Adenosine 5'-phosphosulfate + Reduced thioredoxin -> AMP + 2 H+ + Sulfite + Oxidized thioredoxin in the cytosol. Adenosine 5'-phosphosulfate reductase; (EC 1.8.4.10), encoded by WP_046579366.1.
- Reduced FMN + O2 + Taurine -> Aminoacetaldehyde + FMN + H+ + H2O + Sulfite in the cytosol. FMNH2 dependent monooxygenase, encoded by WP_046576225.1.
- Aminoacetaldehyde + H2O + NAD+ -> Glycine + 2 H+ + NADH in the cytosol. Aminoacetaldehyde oxidation, encoded by WP_046574208.1.
- 3 H2O + 3 NADP+ + Methanethiol <-> 4 H+ + Methanesulfonate + 3 NADPH in the cytosol. Metanesulfonate reductase  NADPH2 (EC 1.8.2.2), no gene assigned.
- 3 Menaquinol 8 [cytosol] + 2 H+ [periplasm] + Sulfite [periplasm] -> 3 Menaquinone 8 [cytosol] + 3 H2O [periplasm] + Hydrogen sulfide [periplasm]. Sulfite reductase (menaquinol) periplasmic, no gene assigned.